A KEGG organism pathway
Organism: Staphylococcus devriesei (Prokaryotes > Bacteria > Bacilli > Staphylococcus)
Derived from the reference map by orthology, which does not show that the pathway is active here.

[Reactions]
UDP-glucuronate <=> UDP-D-galacturonate (R01385, EC 5.1.3.6). Catalysed by UDP-glucuronate 4-epimerase: Q2T90_05585.
D-Glucuronolactone <=> D-Glucarate. D-Glucuronolactone + NAD+ + 2 H2O <=> D-Glucarate + NADH + H+ (R02957, EC 1.2.1.3). Catalysed by aldehyde dehydrogenase (NAD+): Q2T90_03335, Q2T90_05030.
2,5-Dioxopentanoate <=> 2-Oxoglutarate. 2,5-Dioxopentanoate + NADP+ + H2O <=> 2-Oxoglutarate + NADPH + H+ (R00264, EC 1.2.1.3). Catalysed by aldehyde dehydrogenase (NAD+): Q2T90_03335, Q2T90_05030.

Name of this pathway: Ascorbate and aldarate metabolism - Staphylococcus devriesei
KEGG pathway sdev00053
Class: Metabolism > Carbohydrate metabolism
